Organism: Camelina sativa

Inferred computationally, by protein orthology, from the curated rice pathway; names of forms and residue numbers follow that pathway's proteins.

Steps (the source gives no order):

(1) Arsenite import by aquaporins
Inputs: arsenite(3-) [extracellular region]
Outputs: arsenite(3-) [cytosol]
Catalyst: Aquaporins [plasma membrane], arsenite transmembrane transporter activity
Where:
  Aquaporins = any of Homologues of NIP1;1, Homologues of NIP3;1, Homologues of PIP2;4, Homologues of PIP2;7
  Homologues of NIP1;1 = any of Csa17g050160, LOC104718415, Csa12g042620, NIP3;1, LOC104792194, LOC104741793, LOC104723156, Csa12g042830, LOC104781826, LOC104718430, Csa11g028530, Csa05g020870
  Homologues of NIP3;1 = any of LOC104707328, LOC104737039, LOC104720946
  Homologues of PIP2;4 = any of LOC104738110, Csa06g027890, LOC104785798, LOC104711908, Csa04g039470, LOC104785797, LOC104762172, LOC104726653, LOC104792503, LOC104792502, LOC104782139
  Homologues of PIP2;7 = any of Csa12g008500, LOC104766987, LOC104747480, Csa10g007070, LOC104791783, Csa11g006780

(2) Conversion of As(V) to As(III)
Inputs: arsenate + GSH
Outputs: GSSG + arsenite(3-)
Compartment: cytosol
Catalyst: Homologues of HAC1;1, arsenate reductase (glutaredoxin) activity (EC 1.20.4.1)
Where:
  arsenate = arsenic acid
  GSH = glutathionate(1-)
  GSSG = glutathione disulfide(2-)
  Homologues of HAC1;1 = any of LOC104747616, Csa01g039790, LOC104729112, LOC104746143, LOC104762957

(3) Sequesteration of As(III)
Inputs: As(III)-PC [cytosol]
Outputs: As(III)-PC [plant-type vacuole]
Catalyst: Homologues of ABCC1 [plant-type vacuole membrane], ATPase-coupled arsenite transmembrane transporter activity (EC 7.3.2.7)
Where:
  As(III)-PC = complex of GSH, arsenite(3-)
  Homologues of ABCC1 = any of Csa17g043370, Csa06g037140, Csa05g020600, Csa03g033590, Csa17g043390, Csa14g038050, Csa04g046930, Csa14g038070, Csa03g033570, LOC104757389, Csa14g038040, Csa17g043340

Members (49): Csa01g039790, Csa03g033570, Csa03g033590, Csa04g039470, Csa04g046930, Csa05g020600, Csa05g020870, Csa06g027890, Csa06g037140, Csa10g007070, Csa11g006780, Csa11g028530, Csa12g008500, Csa12g042620, Csa12g042830, Csa14g038040, Csa14g038050, Csa14g038070, Csa17g043340, Csa17g043370, Csa17g043390, Csa17g050160, LOC104707328, LOC104711908, LOC104718415, LOC104718430, LOC104720946, LOC104723156, LOC104726653, LOC104729112, LOC104737039, LOC104738110, LOC104741793, LOC104746143, LOC104747480, LOC104747616, LOC104757389, LOC104762172, LOC104762957, LOC104766987, LOC104781826, LOC104782139, LOC104785797, LOC104785798, LOC104791783, LOC104792194, LOC104792502, LOC104792503, NIP3;1

Pathway: Arsenic uptake and detoxification
Plant Reactome R-CST-9618218; GO: arsenate ion transmembrane transport (GO:1901684)

Parent pathway: Response to heavy metals